D-Glutamine and D-glutamate metabolism in uncultured Gardnerella sp.
Subsystem of 293424.4 (emmamglass/bacterialvaginosis_interactions), a genome-scale metabolic model of uncultured Gardnerella sp.. It holds 3 reactions and 4 genes.
The model file names no subsystems; reactions are grouped by the subsystem or pathway that their identifiers have in BiGG, VMH, KEGG or MetaCyc, so a group may be only a fragment of its pathway.
Gene identifiers with a prefix, such as ndk:I601_2734, appear to be sequence matches in KEGG and can belong to other species.

reaction | equation | compartment | EC | gene rule | PMID
rxn02286_c: UDP-N-acetylmuramate:L-alanine ligase (ADP-forming) | L-Alanine + UDP-MurNAc + ATP => UDP-N-acetylmuramoyl-L-alanine + ADP + Phosphate + H+ | cytosol | 6.3.2.8 | ndk:I601_2734 or gvg:HMPREF0421_20475 | -
rxn02008_c: UDP-N-acetylmuramoyl-L-alanine:D-glutamate ligase(ADP-forming) | D-Glutamate + UDP-N-acetylmuramoyl-L-alanine + ATP => UDP-N-acetylmuramoyl-L-alanyl-D-glutamate + ADP + Phosphate + H+ | cytosol | 6.3.2.9 | gvg:HMPREF0421_20472 | -
rxn00193_c: Glutamate Racemase | L-Glutamate <=> D-Glutamate | cytosol | 5.1.1.3 | gvg:HMPREF0421_20490 | -

Genes: ndk:I601_2734, gvg:HMPREF0421_20475, gvg:HMPREF0421_20472, gvg:HMPREF0421_20490